Phosphatidylethanolamine biosynthesis in Odobenus rosmarus divergens

Class: Phospholipid metabolism. Proteins placed by automatic annotation (unreviewed entries).

Sub-pathway: phosphatidylethanolamine from ethanolamine
Step 2 of 3: ethanolamine-phosphate cytidylyltransferase (EC 2.7.7.14). Genes: PCYT2 (A0A2U3W8E6)
  phosphoethanolamine + CTP + H(+) = CDP-ethanolamine + diphosphate [RHEA:24592]
